Cofactor and Prosthetic Group Biosynthesis in Holospora undulata HU1
Subsystem of EMBL GEMs Holospora undulata HU1, a genome-scale metabolic model of Holospora undulata HU1. It holds 34 reactions and 11 genes.
The model file names no subsystems; reactions are grouped by the subsystem or pathway that their identifiers have in BiGG, VMH, KEGG or MetaCyc, so a group may be only a fragment of its pathway.

- L-Cysteine + Dethiobiotin → L-Alanine + Biotin + 2 H+ in the cytosol. Biotin synthase (ala-L producing), encoded by WP_023492126.1.
- Dethiobiotin + 2 Sulfur ⇌ Biotin + Hydrogen sulfide in the cytosol. Biotin synthase (EC 2.8.1.6), no gene assigned.
- S-Adenosyl-L-methionine + Dethiobiotin + Sulfur → Biotin + 5'-Deoxyadenosine + H+ + L-Methionine in the cytosol. Biotin synthase (EC 2.8.1.6), encoded by WP_023492126.1.
- 5'-Deoxyadenosine + H2O → 5'-deoxyribose + Adenine in the cytosol. 5'-deoxyadenosine nuclosidase, no gene assigned.
- 7,8-Dihydrofolate + H+ + Nicotinamide adenine dinucleotide phosphate - reduced ⇌ Nicotinamide adenine dinucleotide phosphate + 5,6,7,8-Tetrahydrofolate in the cytosol. Dihydrofolate reductase (EC 1.5.1.3), no gene assigned.
- H+ + 1-hydroxy-2-methyl-2-(E)-butenyl 4-diphosphate + Nicotinamide adenine dinucleotide - reduced → Dimethylallyl diphosphate + H2O + Nicotinamide adenine dinucleotide in the cytosol. 1-hydroxy-2-methyl-2-(E)-butenyl 4-diphosphate reductase (dmpp) (EC 1.17.1.2), encoded by WP_006298665.1.
- Dimethylallyl diphosphate + Isopentenyl diphosphate → Geranyl diphosphate + Diphosphate in the cytosol. Dimethylallyltranstransferase (EC 2.5.1.1), no gene assigned.
- Geranyl diphosphate + Isopentenyl diphosphate → Farnesyl diphosphate + Diphosphate in the cytosol. Geranyltranstransferase (EC 2.5.1.10), no gene assigned.
- Farnesyl diphosphate + 5 Isopentenyl diphosphate → All-trans-Octaprenyl diphosphate + 5 Diphosphate in the cytosol. Octaprenyl pyrophosphate synthase (EC 2.5.1.90), encoded by WP_006295417.1.
- 1,4-Dihydroxy-2-naphthoate + All-trans-Octaprenyl diphosphate → 2-Demethylmenaquinone 8 + CO2 + H+ + Diphosphate in the cytosol. 1,4-dihydroxy-2-naphthoate octaprenyltransferase, no gene assigned.
- 2-Demethylmenaquinone 8 + S-Adenosyl-L-methionine → S-Adenosyl-L-homocysteine + H+ + Menaquinone 8 in the cytosol. S-adenosylmethione:2-demethylmenaquinone methyltransferase, encoded by WP_006290499.1.
- Glyceraldehyde 3-phosphate + H+ + Pyruvate → CO2 + 1-deoxy-D-xylulose 5-phosphate in the cytosol. 1-deoxy-D-xylulose 5-phosphate synthase (EC 2.2.1.7), no gene assigned.
- 1-deoxy-D-xylulose 5-phosphate + H+ + Nicotinamide adenine dinucleotide phosphate - reduced → 2-C-methyl-D-erythritol 4-phosphate + Nicotinamide adenine dinucleotide phosphate in the cytosol. 1-deoxy-D-xylulose reductoisomerase (EC 1.1.1.267), no gene assigned.
- 2-C-methyl-D-erythritol 4-phosphate + CTP + H+ → 4-(cytidine 5'-diphospho)-2-C-methyl-D-erythritol + Diphosphate in the cytosol. 2-C-methyl-D-erythritol 4-phosphate cytidylyltransferase (EC 2.7.7.60), no gene assigned.
- 4-(cytidine 5'-diphospho)-2-C-methyl-D-erythritol + ATP → 2-phospho-4-(cytidine 5'-diphospho)-2-C-methyl-D-erythritol + ADP + H+ in the cytosol. 4-(cytidine 5'-diphospho)-2-C-methyl-D-erythritol kinase (EC 2.7.1.148), no gene assigned.
- 2-phospho-4-(cytidine 5'-diphospho)-2-C-methyl-D-erythritol → 2-C-methyl-D-erythritol 2,4-cyclodiphosphate + CMP in the cytosol. 2-C-methyl-D-erythritol 2,4-cyclodiphosphate synthase (EC 4.6.1.12), no gene assigned.
- H+ + 1-hydroxy-2-methyl-2-(E)-butenyl 4-diphosphate + Nicotinamide adenine dinucleotide - reduced → H2O + Isopentenyl diphosphate + Nicotinamide adenine dinucleotide in the cytosol. 1-hydroxy-2-methyl-2-(E)-butenyl 4-diphosphate reductase (ipdp) (EC 1.17.1.2), encoded by WP_006298665.1.
- H+ + Octanoyl-ACP (n-C8:0ACP) → Acyl carrier protein + Octanoate (protein bound) in the cytosol. Lipoyl(octanoyl) transferase, encoded by WP_006290359.1.
- [4Fe-4S] iron-sulfur cluster + 2 S-Adenosyl-L-methionine + H+ + Nicotinamide adenine dinucleotide + Octanoate (protein bound) → [2Fe-2S] iron-sulfur cluster + 2 5'-Deoxyadenosine + 2 Fe2+ + Lipoate (protein bound) + 2 L-Methionine + Nicotinamide adenine dinucleotide - reduced in the cytosol. Lipoate synthase, encoded by WP_006292171.1.
- [2Fe-2S] iron-sulfur cluster + S-Adenosyl-L-methionine + Dethiobiotin → [2Fe-1S] desulfurated iron-sulfur cluster + Biotin + 5'-Deoxyadenosine + H+ + L-Methionine in the cytosol. Biotin synthase, encoded by WP_023492126.1.
- [2Fe-1S] desulfurated iron-sulfur cluster + IscS with bound sulfur + IscU scaffold protein → 4 H+ + IscS sulfur acceptor protein + IscU with bound [2Fe-2S] cluster in the cytosol. ISC [2Fe-2S] regeneration, encoded by WP_006291954.1 and WP_006291956.1.
- L-Cysteine + IscS sulfur acceptor protein → L-Alanine + IscS with bound sulfur in the cytosol. ISC Cysteine desulfuration, encoded by WP_006291954.1.
- Flavin adenine dinucleotide reduced + 2 Fe2+ + 2 IscS with bound sulfur + IscU with bound [2Fe-2S] cluster → Flavin adenine dinucleotide oxidized + 6 H+ + 2 IscS sulfur acceptor protein + IscU with two bound [2Fe-2S] clusters in the cytosol. ISC [2Fe-2S] Synthesis II, no gene assigned.
- Flavin adenine dinucleotide reduced + 2 H+ + IscU with two bound [2Fe-2S] clusters → Flavin adenine dinucleotide oxidized + IscU with bound [4Fe-4S] cluster in the cytosol. ISC [4Fe-4S] Reduction, encoded by WP_006291956.1.
- 4 H+ + IscU with bound [4Fe-4S] cluster → [4Fe-4S] iron-sulfur cluster + IscU scaffold protein in the cytosol. ISC [4Fe-4S] Transfer, encoded by WP_006291956.1 and WP_006294679.1.
- 4 H+ + IscU with bound [2Fe-2S] cluster → [2Fe-2S] iron-sulfur cluster + IscU scaffold protein in the cytosol. ISC [2Fe-2S] Transfer, encoded by WP_006291956.1 and WP_006294679.1.
- H2O + Nicotinamide adenine dinucleotide → AMP + 2 H+ + NMN in the cytosol. NAD diphosphatase (EC 3.6.1.9), encoded by WP_006289631.1.
- ATP + H+ + NMN → Nicotinamide adenine dinucleotide + Diphosphate in the cytosol. Nicotinamide-nucleotide adenylyltransferase (EC 2.7.7.18), no gene assigned.
- ATP + Nicotinamide adenine dinucleotide → ADP + H+ + Nicotinamide adenine dinucleotide phosphate in the cytosol. NAD kinase (EC 2.7.1.23), encoded by WP_006300255.1.
- O-Succinylbenzoyl-CoA → Coenzyme A + 1,4-Dihydroxy-2-naphthoate in the cytosol. Naphthoate synthase (EC 4.1.3.36), no gene assigned.
- ATP + Riboflavin → ADP + FMN + H+ in the cytosol. Riboflavin kinase (EC 2.7.1.26), no gene assigned.
- ATP + FMN + H+ → Flavin adenine dinucleotide oxidized + Diphosphate in the cytosol. FMN adenylyltransferase (EC 2.7.7.2), no gene assigned.
- ATP + Thiamin → ADP + H+ + Thiamin monophosphate in the cytosol. Thiamine kinase (EC 2.7.1.89), no gene assigned.
- ATP + Thiamin monophosphate → ADP + Thiamine diphosphate in the cytosol. Thiamine-phosphate kinase (EC 2.7.4.16), no gene assigned.

Genes: WP_006290499.1, WP_023492126.1, WP_006298665.1, WP_006291954.1, WP_006291956.1, WP_006294679.1, WP_006290359.1, WP_006292171.1, WP_006289631.1, WP_006300255.1, WP_006295417.1